Phosphatidylglycerol biosynthesis in Johnsonella ignava ATCC 51276

Class: Phospholipid metabolism. Proteins placed by automatic annotation (unreviewed entries).

Sub-pathway: phosphatidylglycerol from CDP-diacylglycerol
Step 1 of 2: CDP-diacylglycerol--glycerol-3-phosphate 1-phosphatidyltransferase (EC 2.7.8.5). Genes: HMPREF9333_00841 (G5GH01)
  a CDP-1,2-diacyl-sn-glycerol + sn-glycerol 3-phosphate = a 1,2-diacyl-sn-glycero-3-phospho-(1'-sn-glycero-3'-phosphate) + CMP + H(+) [RHEA:12593]
